Organism: Rattus norvegicus (translated from human by orthology)
Evidence: text mining, prediction, high-throughput screens or automatic expansion of pathway diagrams; not curated as such by hand

Text-mined or predicted regulation:
- Transcription factors without a cited paper, each regulates transcription of [this gene product]: Ets1, Foxa1, Foxp1, Gata3, Hnf4a [PAZAR, DoRothEA confidence D]

Target: Tmem87a
Identifier: A0A8I6ACY3